Virion - Adenovirus - Oreochromis niloticus (Nile tilapia)
KEGG pathway onl03267
Organism: Oreochromis niloticus (Nile tilapia) (Eukaryotes > Animals > Fishes > other Teleostei)
Genes are placed on KEGG's reference pathway by orthology. The organism may not use every step.
Class: Genetic Information Processing > Information processing in viruses

## Genes
- cxadr (100698711): coxsackievirus and adenovirus receptor [K06788]
- vsig8b (100699117): coxsackievirus and adenovirus receptor homolog [K06788]
- vsig8a (100706898): coxsackievirus and adenovirus receptor homolog [K06788]
- 102079310: coxsackievirus and adenovirus receptor homolog [K06788]
- 102080507: coxsackievirus and adenovirus receptor homolog [K06788]
- 109197901: coxsackievirus and adenovirus receptor homolog [K06788]
- 109200285: coxsackievirus and adenovirus receptor homolog isoform X1 [K06788]
